Organism: Winogradskyella pacifica. Proteins placed by automatic annotation (unreviewed entries).

Member: glycine hydroxymethyltransferase (EC 2.1.2.1). Genes: glyA (DFQ09_108120, A0A3D9LQL2)
  (6R)-5,10-methylene-5,6,7,8-tetrahydrofolate + glycine + H2O = (6S)-5,6,7,8-tetrahydrofolate + L-serine [RHEA:15481]
Member: methylenetetrahydrofolate reductase (NADH) (EC 1.5.1.54); methylenetetrahydrofolate reductase [NAD(P)H] (EC 1.5.1.20). Genes: DFQ09_105146 (A0A3D9MGI1)
  (6S)-5-methyl-5,6,7,8-tetrahydrofolate + NAD(+) = (6R)-5,10-methylene-5,6,7,8-tetrahydrofolate + NADH + H(+) [RHEA:19821]
Member: methylenetetrahydrofolate dehydrogenase (NADP(+)) (EC 1.5.1.5); methenyltetrahydrofolate cyclohydrolase (EC 3.5.4.9). Genes: folD (DFQ09_10626, A0A3D9LMF2)
  (6R)-5,10-methylene-5,6,7,8-tetrahydrofolate + NADP(+) = (6R)-5,10-methenyltetrahydrofolate + NADPH [RHEA:22812]
  (6R)-5,10-methenyltetrahydrofolate + H2O = (6R)-10-formyltetrahydrofolate + H(+) [RHEA:23700]

Pathway: tetrahydrofolate interconversion (one-carbon metabolism) in Winogradskyella pacifica.
